EMBL GEMs Arthrobacter luteolus NBRC 107841: Aromatic Acid Breakdown
Organism: Arthrobacter luteolus NBRC 107841
3 reactions and 5 genes.
The model file names no subsystems; reactions are grouped by the subsystem or pathway that their identifiers have in BiGG, VMH, KEGG or MetaCyc, so a group may be only a fragment of its pathway.

reaction | equation | compartment | EC | gene rule | PMID
HPA permease | H+ [periplasm] + 3 Hydroxyphenylacetic acid [periplasm] -> H+ [cytosol] + 3 Hydroxyphenylacetic acid [cytosol] | several | - | WP_066296777.1 or WP_083521472.1 | -
HPA monooxygenase | H+ + NADH + O2 + 3 Hydroxyphenylacetic acid -> H2O + NAD+ + 3-4-Dihydroxyphenylacetate | cytosol | 1.14.14.9 | WP_066302246.1 and WP_083521810.1 | -
Phenylacetic acid transport via outer membrane porin | Phenylacetic acid [extracellular space] <-> Phenylacetic acid [periplasm] | several | - | WP_066302172.1 | -